Pathway: Glycolysis / Gluconeogenesis - Sulfolobales archaeon HS-7
KEGG pathway sahs00010
Organism: Sulfolobales archaeon HS-7 (Prokaryotes > Archaea > Thermoproteota > unclassified Sulfolobales)
The steps and any description are KEGG's general ones. This genome's genes are matched to them by orthology.
Class: Metabolism > Carbohydrate metabolism

Glycolysis is the process of converting glucose into pyruvate and generating small amounts of ATP (energy) and NADH (reducing power). It is a central pathway that produces important precursor metabolites: six-carbon compounds of glucose-6P and fructose-6P and three-carbon compounds of glycerone-P, glyceraldehyde-3P, glycerate-3P, phosphoenolpyruvate, and pyruvate. Acetyl-CoA, another important precursor metabolite, is produced by oxidative decarboxylation of pyruvate. When the enzyme genes of this pathway are examined in completely sequenced genomes, the reaction steps of three-carbon compounds from glycerone-P to pyruvate form a conserved core module, which is found in almost all organisms and which sometimes contains operon structures in bacterial genomes. Gluconeogenesis is a synthesis pathway of glucose from noncarbohydrate precursors. It is essentially a reversal of glycolysis with minor variations of alternative paths.

Glycolysis, core module involving three-carbon compounds (module M00002, complete in this genome)
1) Glycerone phosphate <=> D-Glyceraldehyde 3-phosphate. D-Glyceraldehyde 3-phosphate <=> Glycerone phosphate (R01015, EC 5.3.1.1). Catalysed by triosephosphate isomerase (TIM): HS7_04700.
2) D-Glyceraldehyde 3-phosphate <=> 3-Phospho-D-glyceroyl phosphate. D-Glyceraldehyde 3-phosphate + Orthophosphate + NAD+ <=> 3-Phospho-D-glyceroyl phosphate + NADH + H+ (R01061, EC 1.2.1.59). Catalysed by glyceraldehyde-3-phosphate dehydrogenase (NAD(P)+) (phosphorylating): HS7_19230. Alternatively: D-Glyceraldehyde 3-phosphate + Orthophosphate + NADP+ <=> 3-Phospho-D-glyceroyl phosphate + NADPH + H+ (R01063, EC 1.2.1.59). Catalysed by glyceraldehyde-3-phosphate dehydrogenase (NAD(P)+) (phosphorylating): HS7_19230.
3) 3-Phospho-D-glyceroyl phosphate <=> 3-Phospho-D-glycerate. ATP + 3-Phospho-D-glycerate <=> ADP + 3-Phospho-D-glyceroyl phosphate (R01512, EC 2.7.2.3). Catalysed by phosphoglycerate kinase: HS7_19240.
4) 3-Phospho-D-glycerate <=> 2-Phospho-D-glycerate. 2-Phospho-D-glycerate <=> 3-Phospho-D-glycerate (R01518, EC 5.4.2.11, 5.4.2.12). Catalysed by 2,3-bisphosphoglycerate-dependent phosphoglycerate mutase: HS7_11910; 2,3-bisphosphoglycerate-independent phosphoglycerate mutase: HS7_06710.
5) 2-Phospho-D-glycerate <=> Phosphoenolpyruvate. 2-Phospho-D-glycerate <=> Phosphoenolpyruvate + H2O (R00658, EC 4.2.1.11). Catalysed by enolase 1/2/3: HS7_19360.
6) Phosphoenolpyruvate => Pyruvate. ATP + Pyruvate <=> ADP + Phosphoenolpyruvate (R00200, EC 2.7.1.40). Catalysed by pyruvate kinase: HS7_03980, HS7_04830.

Pyruvate oxidation, pyruvate => acetyl-CoA (module M00307, complete in this genome)
1) Pyruvate + Thiamin diphosphate => 2-(alpha-Hydroxyethyl)thiamine diphosphate. Pyruvate + Thiamin diphosphate <=> 2-(alpha-Hydroxyethyl)thiamine diphosphate + CO2 (R00014, EC 1.2.4.1). Catalysed by pyruvate dehydrogenase E1 component subunit alpha: HS7_16110; pyruvate dehydrogenase E1 component subunit beta: HS7_16100.
2) 2-(alpha-Hydroxyethyl)thiamine diphosphate + Enzyme N6-(lipoyl)lysine <=> [Dihydrolipoyllysine-residue acetyltransferase] S-acetyldihydrolipoyllysine + Thiamin diphosphate (R03270, EC 1.2.4.1). Catalysed by pyruvate dehydrogenase E1 component subunit alpha: HS7_16110; pyruvate dehydrogenase E1 component subunit beta: HS7_16100.
3) [Dihydrolipoyllysine-residue acetyltransferase] S-acetyldihydrolipoyllysine <=> Acetyl-CoA + Enzyme N6-(dihydrolipoyl)lysine. Acetyl-CoA + Enzyme N6-(dihydrolipoyl)lysine <=> CoA + [Dihydrolipoyllysine-residue acetyltransferase] S-acetyldihydrolipoyllysine (R02569, EC 2.3.1.12). Catalysed by pyruvate dehydrogenase E2 component (dihydrolipoyllysine-residue acetyltransferase): pdhC (HS7_16090).
- Alternative to steps 1-3: Pyruvate => Acetyl-CoA. Pyruvate + CoA + NAD+ <=> Acetyl-CoA + CO2 + NADH + H+ (R00209, EC 1.2.1.104). Catalysed by pyruvate dehydrogenase E1 component subunit alpha: HS7_16110; pyruvate dehydrogenase E1 component subunit beta: HS7_16100; dihydrolipoyl dehydrogenase: HS7_00440, HS7_09160, HS7_16080, HS7_16140; pyruvate dehydrogenase E2 component (dihydrolipoyllysine-residue acetyltransferase): pdhC. Alternatively: 2 Reduced ferredoxin + Acetyl-CoA + CO2 + 2 H+ <=> 2 Oxidized ferredoxin + Pyruvate + CoA (R01196, EC 1.2.7.11). Catalysed by 2-oxoglutarate/2-oxoacid ferredoxin oxidoreductase subunit alpha: HS7_11080; 2-oxoglutarate/2-oxoacid ferredoxin oxidoreductase subunit beta: HS7_11070.
4) Enzyme N6-(dihydrolipoyl)lysine <=> Enzyme N6-(lipoyl)lysine. Enzyme N6-(dihydrolipoyl)lysine + NAD+ <=> Enzyme N6-(lipoyl)lysine + NADH + H+ (R07618, EC 1.8.1.4). Catalysed by dihydrolipoyl dehydrogenase: HS7_00440, HS7_09160, HS7_16080, HS7_16140.

Glycolysis (Embden-Meyerhof pathway), glucose => pyruvate (module M00001, partly present)
1) alpha-D-Glucose => alpha-D-Glucose 6-phosphate. Reaction R01786 or R02189 or R09085. No gene is listed for this step.
2) alpha-D-Glucose 6-phosphate <=> D-Fructose 6-phosphate (R13199, EC 5.3.1.9). Catalysed by glucose/mannose-6-phosphate isomerase: HS7_03650.
3) D-Fructose 6-phosphate => D-Fructose 1,6-bisphosphate. Reaction R00756 or R05805. No gene is listed for this step.
4) D-Fructose 1,6-bisphosphate <=> Glycerone phosphate + D-Glyceraldehyde 3-phosphate (R01068, EC 4.1.2.13). Catalysed by fructose 1,6-bisphosphate aldolase/phosphatase: HS7_05430; fructose-bisphosphate aldolase, class I: HS7_00170.
5) Glycerone phosphate <=> D-Glyceraldehyde 3-phosphate. Reaction R01015 (HS7_04700), as in step 1 of module M00002.
6) D-Glyceraldehyde 3-phosphate <=> 3-Phospho-D-glyceroyl phosphate. Reaction R01061 (HS7_19230), as in step 2 of module M00002. Alternatively: Reaction R01063 (HS7_19230), as in step 2 of module M00002.
7) 3-Phospho-D-glyceroyl phosphate <=> 3-Phospho-D-glycerate. Reaction R01512 (HS7_19240), as in step 3 of module M00002.
8) 3-Phospho-D-glycerate <=> 2-Phospho-D-glycerate. Reaction R01518 (HS7_11910, HS7_06710), as in step 4 of module M00002.
9) 2-Phospho-D-glycerate <=> Phosphoenolpyruvate. Reaction R00658 (HS7_19360), as in step 5 of module M00002.
10) Phosphoenolpyruvate => Pyruvate. Reaction R00200 (HS7_03980, HS7_04830), as in step 6 of module M00002.

Further reactions
- D-Fructose 1,6-bisphosphate => D-Fructose 6-phosphate. D-Fructose 1,6-bisphosphate + H2O <=> D-Fructose 6-phosphate + Orthophosphate (R00762, EC 3.1.3.11). Catalysed by fructose 1,6-bisphosphate aldolase/phosphatase: HS7_05430.
- alpha-D-Glucose <=> beta-D-Glucose (R01602, EC 5.1.3.3). Catalysed by aldose 1-epimerase: HS7_03370.
- alpha-D-Glucose 6-phosphate <=> beta-D-Glucose 6-phosphate (R02739, EC 5.3.1.9). Catalysed by glucose/mannose-6-phosphate isomerase: HS7_03650.
- alpha-D-Glucose 6-phosphate <=> beta-D-Fructose 6-phosphate (R02740, EC 5.3.1.9). Catalysed by glucose/mannose-6-phosphate isomerase: HS7_03650.
- D-Glyceraldehyde 3-phosphate => 3-Phospho-D-glycerate. D-Glyceraldehyde 3-phosphate + NADP+ + H2O <=> 3-Phospho-D-glycerate + NADPH + H+ (R01058, EC 1.2.1.90). Catalysed by glyceraldehyde-3-phosphate dehydrogenase [NAD(P)+]: HS7_04650.
- D-Glyceraldehyde 3-phosphate => 3-Phospho-D-glycerate. D-Glyceraldehyde 3-phosphate + NAD+ + H2O <=> 3-Phospho-D-glycerate + NADH + H+ (R10860, EC 1.2.1.90). Catalysed by glyceraldehyde-3-phosphate dehydrogenase [NAD(P)+]: HS7_04650.
- Pyruvate <=> Phosphoenolpyruvate. ATP + Pyruvate + H2O <=> AMP + Phosphoenolpyruvate + Orthophosphate (R00199, EC 2.7.9.2). Catalysed by pyruvate, water dikinase: HS7_18910.
- Acetate => Acetyl-CoA. ATP + Acetate + CoA <=> AMP + Diphosphate + Acetyl-CoA (R00235, EC 6.2.1.1). Catalysed by acetyl-CoA synthetase: HS7_02430, HS7_02440, HS7_03220, HS7_10900.
- Acetaldehyde <=> Acetate. Acetaldehyde + NAD+ + H2O <=> Acetate + NADH + H+ (R00710, EC 1.2.1.3). Catalysed by aldehyde dehydrogenase (NAD+): HS7_10320.
- Ethanol <=> Acetaldehyde. Ethanol + NAD+ <=> Acetaldehyde + NADH + H+ (R00754, EC 1.1.1.1). Catalysed by alcohol dehydrogenase, propanol-preferring: adhB (HS7_10250).
- D-Glucose 1-phosphate <=> alpha-D-Glucose 6-phosphate (R00959, EC 5.4.2.2). Catalysed by phosphomannomutase / phosphoglucomutase: HS7_16760.

Compounds on the reference map, across all species
Pyruvate; Acetyl-CoA; D-Glucose; Acetate; Oxaloacetate; Thiamin diphosphate; Phosphoenolpyruvate; Acetaldehyde; D-Fructose 6-phosphate; D-Glucose 1-phosphate; Glycerone phosphate; D-Glyceraldehyde 3-phosphate; (S)-Lactate; 3-Phospho-D-glycerate; beta-D-Glucose; 3-Phospho-D-glyceroyl phosphate; alpha-D-Glucose; D-Fructose 1,6-bisphosphate; Ethanol; 2-Phospho-D-glycerate; alpha-D-Glucose 6-phosphate; 2,3-Bisphospho-D-glycerate; beta-D-Glucose 6-phosphate; Salicin; 2-(alpha-Hydroxyethyl)thiamine diphosphate; Arbutin; Arbutin 6-phosphate; Salicin 6-phosphate; Enzyme N6-(lipoyl)lysine; Enzyme N6-(dihydrolipoyl)lysine; [Dihydrolipoyllysine-residue acetyltransferase] S-acetyldihydrolipoyllysine

Modules complete in this genome
- Glycolysis, core module involving three-carbon compounds (M00002)
- Pyruvate oxidation, pyruvate => acetyl-CoA (M00307)

Related pathways
- Citrate cycle (TCA cycle); Pentose phosphate pathway; Starch and sucrose metabolism; Pyruvate metabolism; Propanoate metabolism; Carbon fixation by Calvin cycle
